Pathway: Glycosphingolipid biosynthesis - ganglio series - Helicoverpa armigera (cotton bollworm)
KEGG pathway haw00604
Organism: Helicoverpa armigera (cotton bollworm) (Eukaryotes > Animals > Insects > Lepidoptera)
The steps and any description are KEGG's general ones. This genome's genes are matched to them by orthology.
Class: Metabolism > Glycan biosynthesis and metabolism

Reactions
  GM2 => GM3. GM2 + H2O <=> GM3 + N-Acetyl-D-galactosamine (R06004, EC 3.2.1.52). Catalysed by hexosaminidase: Hexo2 (110378367), Hexo1 (110384340), 110384543.

Other genes on the map
  110374778: MFS transporter, PAT family, solute carrier family 33 (acetyl-CoA transportor), member 1 [K03372; EC 2.3.1.-]
